Organism: Lotus japonicus
Source: MapMan bin assignment (MapMan store resource 543)

Mitochondrial protease complexes (7):
lotjagi1g1v0171800, lotjagi1g1v0367100, lotjagi1g1v0367200_lc, lotjagi2g1v0375900, lotjagi2g1v0376100, lotjagi3g1v0099400, lotjagi5g1v0118800

Plastidial protease complexes (5):
lotjagi1g1v0122800 lotjagi1g1v0434400 lotjagi1g1v0503600 lotjagi4g1v0021600 lotjagi6g1v0132900

MapMan bin: Protein homeostasis > proteolysis > metallopeptidase activities > FtsH endopeptidase activities
Identifier: 19.4.5.8
Parent bin: Protein homeostasis > proteolysis > metallopeptidase activities
Child terms with annotated genes: Protein homeostasis > proteolysis > metallopeptidase activities > FtsH endopeptidase activities > FtsH mitochondrial protease complexes (7); Protein homeostasis > proteolysis > metallopeptidase activities > FtsH endopeptidase activities > FtsH plastidial protease complexes (5)
